Glyoxylate cycle in Histidinibacterium lentulum

Class: Carbohydrate metabolism. Proteins placed by automatic annotation (unreviewed entries).

Sub-pathway: (S)-malate from isocitrate
Step 2 of 2: malate synthase (EC 2.3.3.9). Genes: glcB (EAT49_13475, A0A3N2QYI5)
  glyoxylate + acetyl-CoA + H2O = (S)-malate + CoA + H(+) [RHEA:18181]
